# Protein modification > phosphorylation > TKL protein kinase superfamily > receptor-like protein kinase (RLCK-V)

Organism: Ananas comosus
Source: MapMan bin assignment (PLAZA 5.0)

Genes assigned to this bin (7):
LOC109720902, Aco016604, Aco014550, LOC109717891, Aco018219, LOC109728098, LOC109717301

Identifier: 18.4.1.35
Parent bin: Protein modification > phosphorylation > TKL protein kinase superfamily
